Urate degradation in Tepidimonas taiwanensis

Class: Purine metabolism. Proteins placed by automatic annotation (unreviewed entries).

Other members. Genes: amaB (Ttaiw_01886, A0A554X3S1)
